EMBL GEMs Acidovorax temperans KY4: Anaplerotic Reactions
Organism: Acidovorax temperans KY4
7 reactions and 7 genes.
The model file names no subsystems; reactions are grouped by the subsystem or pathway that their identifiers have in BiGG, VMH, KEGG or MetaCyc, so a group may be only a fragment of its pathway.

1. Isocitrate lyase, EC 4.1.3.1
   Isocitrate => Glyoxylate + Succinate  (cytosol)
   Genes: WP_044399186.1

2. Malate synthase, EC 2.3.3.9
   Acetyl-CoA + Glyoxylate + H2O => CoA + H+ + L-Malate  (cytosol)
   Genes: WP_044396717.1

3. Malic enzyme (NADP), EC 1.1.1.40
   L-Malate + NADP+ => CO2 + NADPH + Pyruvate  (cytosol)
   Genes: WP_044398921.1

4. Inorganic diphosphatase, EC 3.6.1.1
   H2O + Diphosphate => H+ + 2 Phosphate  (cytosol)
   Genes: WP_044396314.1 or WP_044399952.1

5. Inorganic triphosphatase, EC 3.6.1.25
   H2O + Inorganic triphosphate => H+ + Phosphate + Diphosphate  (cytosol)
   Genes: WP_044399952.1

6. Phosphoenolpyruvate carboxylase, EC 4.1.1.31
   CO2 + H2O + Phosphoenolpyruvate => H+ + Oxaloacetate + Phosphate  (cytosol)
   Genes: WP_044398198.1

7. Phosphoenolpyruvate carboxykinase, EC 4.1.1.49
   ATP + Oxaloacetate => ADP + CO2 + Phosphoenolpyruvate  (cytosol)
   Genes: WP_044397105.1